Prephenate biosynthesis in Fusarium venenatum

Class: Metabolic intermediate biosynthesis. Proteins placed by automatic annotation (unreviewed entries).

Sub-pathway: prephenate from chorismate
Step 1 of 1: chorismate mutase (EC 5.4.99.5). Genes: A0A2L2ST24
  chorismate = prephenate [RHEA:13897]
